L-ascorbate biosynthesis VII (plants, D-galacturonate pathway)

Organism: Oryza meridionalis
Source: OmeridionalisCyc enzyme list, placed on PMN pathways by enzyme name (computationally predicted pathway/genome database)

Reactions in order:
1. D-galactopyranuronate <=> aldehydo-D-galacturonate (RXN-14753; spontaneous)
2. aldehydo-D-galacturonate + NADPH + H+ => L-galactonate + NADP+ (EC 1.1.1.365; RXN-11151)
   enzyme: D-galacturonate reductase, encoded by OMERI04G12730
3. L-galactonate + H+ <=> L-galactono-1,4-lactone + H2O (EC 3.1.1; RXN-11152; location: cytosol, periplasm (sensu Gram-negative Bacteria))
   no enzyme is linked to this step in the database
4. 2 oxidized c-type cytochrome + L-galactono-1,4-lactone => L-ascorbate + 2 reduced c-type cytochrome + 3 H+ (EC 1.3.2.3; GALACTONOLACTONE-DEHYDROGENASE-RXN)
   enzyme: L-galactono-1,4-lactone dehydrogenase, encoded by OMERI12G01320

Genes (2): OMERI04G12730, OMERI12G01320

Identifier: PWY-8143
Pathway class: Ascorbate Biosynthesis
Expected taxonomic range: Viridiplantae
References: PMID 18460785, 9620799, 12954627, 14976233, 14466265, 13363799, 10517845, 12524550, 20691085, 21984649

Summary (from the reference record of this pathway):
General Background L-ascorbate (ascorbic acid, vitamin C) is a reducing agent and antioxidant biosynthesized by plants, eukaryotic algae, some bacteria and many, but not all vertebrates.L-ascorbate is an essential vitamin in the diet of humans, non-human primates and certain other vertebrates that cannot biosynthesize it. These species rely on mechanisms for efficient uptake and recycling of this vitamin (see pathway ascorbate recycling (cytosolic)). A deficiency of vitamin C leads to the disorder scurvy. L-ascorbate is used in the pharmaceutical industry for the production of vitamin supplements, cosmetics and therapeutic preparations. It is also used in the food, beverage and animal feed industries. Reviewed in [PMID 16516325, 17222174]. In photosynthesizing plants and eukaryotic algae L-ascorbate has roles in metabolism, electron transport, the cell cycle and responses to pathogens and abiotic stress. When coupled with its redox system, the ascorbate/glutathione cycle, L-ascorbate can effectively regulate cellular hydrogen peroxide levels (see pathway ascorbate glutathione cycle) [PMID 18460785]. Interestingly, Cyanobacteriota do not possess any of the known enzymes for ascorbate biosynthesis, and minimize photo-oxidative stress using alternative mechanisms, such as peroxiredoxins, catalases and glutathione peroxidases, suggesting that the use of ascorbate evolved after the endosymbiotic acquisition of a cyanobacterial ancestor by a non-photosynthetic eukaryote [PMID 23109712, 25768426]. Ascorbate Biosynthesis in Plants Four different pathways for the biosynthesis of L-ascorbate have been described in plants. • The first plant pathway was suggested in 1998 by Wheeler et al [PMID 9620799]. The pathway starts from GDP-α-D-mannose and proceeds via the key intermediates L-galactopyranose and L-galactono-1,4-lactone (see L-ascorbate biosynthesis I (L-galactose pathway)). • A second pathway, known as the L-gulose pathway, also starts with GDP-α-D-mannose. However, that pathway proceeds via the key intermediates L-gulopyranose and L-gulono-1,4-lactone [PMID 12954627] (see L-ascorbate biosynthesis II (plants, L-gulose pathway)). • A third pathway was described from Fragaria x ananassa (strawberry). In that pathway L-ascorbate is formed from L-galactono-1,4-lactone, as in the first pathway. However, the pathway starts from D-galacturonate, and proceeds via L-galactonate [PMID 13363799, 12524550]. Tracer and feeding studies have also shown conversion of 6-O-methyl-β-D-galacturonate to L-ascorbate. (see L-ascorbate biosynthesis VII (plants, D-galacturonate pathway)). • A fourth pathway suggested that myo-inositol can also be channeled towards the production of L-ascorbate via EC 1.13.99.1, based on the effect of overexpressing the AT4G26260 gene. According to that proposal, D-glucuronate is reduced to L-gulonate, which is converted to L-ascorbate via L-gulono-1,4-lactone [PMID 14976233] (see L-ascorbate biosynthesis VI (plants, myo-inositol pathway)). About This Pathway Back in 1953 Isherwood et al described conversion of 6-O-methyl-β-D-galacturonate to L-ascorbate in Arabidopsis thaliana [PMID 13036892, 13126085]. Radiotracer [PMID 14466265] and biochemical evidence [PMID 13363799] suggested the enzymatic reduction of derivatives of D-galacturonate to L-galactonate by plant extracts. A 1999 study that looked at the biosynthesis of L-ascorbate in Arabidopsis thaliana by incubation with a range of potential biosynthetic precursors, analogs, and inhibitors confirmed that administration of 6-O-methyl-β-D-galacturonate to cultured cells substantially increases their L-ascorbate content [PMID 10517845]. Additional evidence for the existence of this pathway came with the demonstration that overexpression of EC 1.1.1.365, from Fragaria x ananassa (strawberry) in Arabidopsis thaliana plants results in increased levels of L-ascorbate [PMID 12524550]. This pathway utilizes sugars provided by the breakdown of cell walls to form L-ascorbate. The degradation of pectin releases 6-O-methyl-β-D-galacturonate, which is converted into D-galacturonate by methyl esterase. This is supported by the observation that the high L-ascorbate content found in tomato introgression lines IL124 compared with the parental M82 seems to be due to a higher expression of a pectinesterase and two polygalacturonases [PMID 20691085]. This pathway seems to be active mainly during fruit ripening in some species. In tomato, L-ascorbate synthesis in immature green fruit is enhanced only by the supply of L-galactose, whereas in red ripened fruits by feeding with either L-galactose and D-galacturonate [PMID 21984649].
